Glycerophospholipid metabolism in Sulfitobacter marinus DSM 23422
Subsystem of EMBL GEMs Sulfitobacter marinus DSM 23422, a genome-scale metabolic model of Sulfitobacter marinus DSM 23422. It holds 112 reactions and 13 genes.
The model file names no subsystems; reactions are grouped by the subsystem or pathway that their identifiers have in BiGG, VMH, KEGG or MetaCyc, so a group may be only a fragment of its pathway.

reaction | equation | compartment | EC | gene rule | PMID
2AGPEAT141: 2-acyl-glycerophospho-ethanolamine acyltransferase (n-C14:1) | 2-Acyl-sn-glycero-3-phosphoethanolamine (n-C14:1) + ATP + Tetradecenoate (n-C14:1) -> AMP + Phosphatidylethanolamine (ditetradec-7-enoyl, n-C14:1) + Diphosphate | cytosol | - | - | -
ACPPAT120: Acyl-(acyl carrier protein):phosphate acyltransferase (C12:0) | Dodecanoyl-ACP (n-C12:0ACP) + H+ + Phosphate -> Acyl carrier protein + Dodecanoly-phosphate (n-C12:0) | cytosol | - | WP_093915201.1 or (WP_093914756.1 and WP_093915201.1) | -
APG3PAT120: Acyl-phosphate:glycerol-3-phosphate acyltransferase (C12:0) | Dodecanoly-phosphate (n-C12:0) + Glycerol 3-phosphate -> 1-dodecanoyl-sn-glycerol 3-phosphate + H+ + Phosphate | cytosol | - | WP_093915491.1 | -
AGPAT120: 1-tetradecanoyl-sn-glycerol 3-phosphate O-acyltransferase (n-C12:0) | 1-dodecanoyl-sn-glycerol 3-phosphate + Dodecanoyl-ACP (n-C12:0ACP) -> Acyl carrier protein + 1,2-didodecanoyl-sn-glycerol 3-phosphate | cytosol | 2.3.1.51 | - | -
DASYN120: CDP-diacylglycerol synthetase (n-C12:0) | CTP + H+ + 1,2-didodecanoyl-sn-glycerol 3-phosphate -> CDP-1,2-didodecanoylglycerol + Diphosphate | cytosol | 2.7.7.41 | WP_093914967.1 | -
PGSA120: Phosphatidylglycerol synthase (n-C12:0) | CDP-1,2-didodecanoylglycerol + Glycerol 3-phosphate -> CMP + H+ + Phosphatidylglycerophosphate (didodecanoyl, n-C12:0) | cytosol | 2.7.8.5 | WP_093915482.1 | -
PGPP120: Phosphatidylglycerol phosphate phosphatase (n-C14:0) | H2O + Phosphatidylglycerophosphate (didodecanoyl, n-C12:0) -> Phosphatidylglycerol (didodecanoyl, n-C12:0) + Phosphate | cytosol | 3.1.3.27 | WP_093915005.1 | -
PSSA120: Phosphatidylserine syntase (n-C12:0) | CDP-1,2-didodecanoylglycerol + L-Serine -> CMP + H+ + Phosphatidylserine (didodecanoyl, n-C12:0) | cytosol | 2.7.8.8 | WP_093917160.1 | -
PSD120: Phosphatidylserine decarboxylase (n-C12:0) | H+ + Phosphatidylserine (didodecanoyl, n-C12:0) -> CO2 + Phosphatidylethanolamine (didodecanoyl, n-C12:0) | cytosol | 4.1.1.65 | - | -
ACPPAT140: Acyl-(acyl carrier protein):phosphate acyltransferase (C14:0) | H+ + Myristoyl-ACP (n-C14:0ACP) + Phosphate -> Acyl carrier protein + Tetradecanoyl-phosphate (n-C14:0) | cytosol | - | WP_093915201.1 or (WP_093914756.1 and WP_093915201.1) | -
APG3PAT140: Acyl-phosphate:glycerol-3-phosphate acyltransferase (C14:0) | Glycerol 3-phosphate + Tetradecanoyl-phosphate (n-C14:0) -> 1-tetradecanoyl-sn-glycerol 3-phosphate + H+ + Phosphate | cytosol | - | WP_093915491.1 | -
AGPAT140: 1-tetradecanoyl-sn-glycerol 3-phosphate O-acyltransferase (n-C14:0) | 1-tetradecanoyl-sn-glycerol 3-phosphate + Myristoyl-ACP (n-C14:0ACP) -> Acyl carrier protein + 1,2-ditetradecanoyl-sn-glycerol 3-phosphate | cytosol | 2.3.1.51 | - | -
DASYN140: CDP-diacylglycerol synthetase (n-C14:0) | CTP + H+ + 1,2-ditetradecanoyl-sn-glycerol 3-phosphate -> CDP-1,2-ditetradecanoylglycerol + Diphosphate | cytosol | 2.7.7.41 | WP_093914967.1 | -
PGSA140: Phosphatidylglycerol synthase (n-C14:0) | CDP-1,2-ditetradecanoylglycerol + Glycerol 3-phosphate -> CMP + H+ + Phosphatidylglycerophosphate (ditetradecanoyl, n-C14:0) | cytosol | - | WP_093915482.1 | -
PGPP140: Phosphatidylglycerol phosphate phosphatase (n-C14:0) | H2O + Phosphatidylglycerophosphate (ditetradecanoyl, n-C14:0) -> Phosphatidylglycerol (ditetradecanoyl, n-C14:0) + Phosphate | cytosol | - | WP_093915005.1 | -
PSSA140: Phosphatidylserine syntase (n-C14:0) | CDP-1,2-ditetradecanoylglycerol + L-Serine -> CMP + H+ + Phosphatidylserine (ditetradecanoyl, n-C14:0) | cytosol | - | WP_093917160.1 | -
PSD140: Phosphatidylserine decarboxylase (n-C14:0) | H+ + Phosphatidylserine (ditetradecanoyl, n-C14:0) -> CO2 + Phosphatidylethanolamine (ditetradecanoyl, n-C14:0) | cytosol | - | - | -
ACPPAT141: Acyl-(acyl carrier protein):phosphate acyltransferase (C14:1) | H+ + Phosphate + Cis-tetradec-7-enoyl-[acyl-carrier protein] (n-C14:1) -> Acyl carrier protein + Tetradecanoyl-phosphate (n-C14:1) | cytosol | - | WP_093915201.1 or (WP_093914756.1 and WP_093915201.1) | -
APG3PAT141: Acyl-phosphate:glycerol-3-phosphate acyltransferase (C14:1) | Glycerol 3-phosphate + Tetradecanoyl-phosphate (n-C14:1) -> 1-tetradec-7-enoyl-sn-glycerol 3-phosphate + H+ + Phosphate | cytosol | - | WP_093915491.1 | -
AGPAT141: 1-tetradec-7-enoyl-sn-glycerol 3-phosphate O-acyltransferase (n-C14:1) | 1-tetradec-7-enoyl-sn-glycerol 3-phosphate + Cis-tetradec-7-enoyl-[acyl-carrier protein] (n-C14:1) -> Acyl carrier protein + 1,2-ditetradec-7-enoyl-sn-glycerol 3-phosphate | cytosol | 2.3.1.51 | - | -
DASYN141: CDP-diacylglycerol synthetase (n-C14:1) | CTP + H+ + 1,2-ditetradec-7-enoyl-sn-glycerol 3-phosphate -> CDP-1,2-ditetradec-7-enoylglycerol + Diphosphate | cytosol | 2.7.7.41 | WP_093914967.1 | -
PGSA141: Phosphatidylglycerol synthase (n-C14:1) | CDP-1,2-ditetradec-7-enoylglycerol + Glycerol 3-phosphate -> CMP + H+ + Phosphatidylglycerophosphate (ditetradec-7-enoyl, n-C14:1) | cytosol | - | WP_093915482.1 | -
PGPP141: Phosphatidylglycerol phosphate phosphatase (n-C14:1) | H2O + Phosphatidylglycerophosphate (ditetradec-7-enoyl, n-C14:1) -> Phosphatidylglycerol (ditetradec-7-enoyl, n-C14:1) + Phosphate | cytosol | - | WP_093915005.1 | -
ACPPAT160: Acyl-(acyl carrier protein):phosphate acyltransferase (C16:0) | H+ + Palmitoyl-ACP (n-C16:0ACP) + Phosphate -> Acyl carrier protein + Hexadecanoyl-phosphate (n-C16:0) | cytosol | - | WP_093915201.1 or (WP_093914756.1 and WP_093915201.1) | -
APG3PAT160: Acyl-phosphate:glycerol-3-phosphate acyltransferase (C16:0) | Glycerol 3-phosphate + Hexadecanoyl-phosphate (n-C16:0) -> 1-hexadecanoyl-sn-glycerol 3-phosphate + H+ + Phosphate | cytosol | - | WP_093915491.1 | -
AGPAT160: 1-hexadecanoyl-sn-glycerol 3-phosphate O-acyltransferase (n-C16:0) | 1-hexadecanoyl-sn-glycerol 3-phosphate + Palmitoyl-ACP (n-C16:0ACP) -> Acyl carrier protein + 1,2-dihexadecanoyl-sn-glycerol 3-phosphate | cytosol | 2.3.1.51 | - | -
DASYN160: CDP-diacylglycerol synthetase (n-C16:0) | CTP + H+ + 1,2-dihexadecanoyl-sn-glycerol 3-phosphate -> CDP-1,2-dihexadecanoylglycerol + Diphosphate | cytosol | 2.7.7.41 | WP_093914967.1 | -
PGSA160: Phosphatidylglycerol synthase (n-C16:0) | CDP-1,2-dihexadecanoylglycerol + Glycerol 3-phosphate -> CMP + H+ + Phosphatidylglycerophosphate (dihexadecanoyl, n-C16:0) | cytosol | 2.7.8.5 | WP_093915482.1 | -
PGPP160: Phosphatidylglycerol phosphate phosphatase (n-C16:0) | H2O + Phosphatidylglycerophosphate (dihexadecanoyl, n-C16:0) -> Phosphatidylglycerol (dihexadecanoyl, n-C16:0) + Phosphate | cytosol | 3.1.3.27 | WP_093915005.1 | -
PSSA160: Phosphatidylserine syntase (n-C16:0) | CDP-1,2-dihexadecanoylglycerol + L-Serine -> CMP + H+ + Phosphatidylserine (dihexadecanoyl, n-C16:0) | cytosol | 2.7.8.8 | WP_093917160.1 | -
PSD160: Phosphatidylserine decarboxylase (n-C16:0) | H+ + Phosphatidylserine (dihexadecanoyl, n-C16:0) -> CO2 + Phosphatidylethanolamine (dihexadecanoyl, n-C16:0) | cytosol | 4.1.1.65 | WP_093917161.1 | -
ACPPAT161: Acyl-(acyl carrier protein):phosphate acyltransferase (C16:1) | H+ + Cis-hexadec-9-enoyl-[acyl-carrier protein] (n-C16:1) + Phosphate -> Acyl carrier protein + Hexadecanoyl-phosphate (n-C16:1) | cytosol | - | WP_093915201.1 or (WP_093914756.1 and WP_093915201.1) | -
APG3PAT161: Acyl-phosphate:glycerol-3-phosphate acyltransferase (C16:1) | Glycerol 3-phosphate + Hexadecanoyl-phosphate (n-C16:1) -> 1-hexadec-9-enoyl-sn-glycerol 3-phosphate + H+ + Phosphate | cytosol | - | WP_093915491.1 | -
AGPAT161: 1-hexadec-7-enoyl-sn-glycerol 3-phosphate O-acyltransferase (n-C16:1) | 1-hexadec-9-enoyl-sn-glycerol 3-phosphate + Cis-hexadec-9-enoyl-[acyl-carrier protein] (n-C16:1) -> Acyl carrier protein + 1,2-dihexadec-9-enoyl-sn-glycerol 3-phosphate | cytosol | 2.3.1.51 | - | -
DASYN161: CDP-diacylglycerol synthetase (n-C16:1) | CTP + H+ + 1,2-dihexadec-9-enoyl-sn-glycerol 3-phosphate -> CDP-1,2-dihexadec-9-enoylglycerol + Diphosphate | cytosol | 2.7.7.41 | WP_093914967.1 | -
PGSA161: Phosphatidylglycerol synthase (n-C16:1) | CDP-1,2-dihexadec-9-enoylglycerol + Glycerol 3-phosphate -> CMP + H+ + Phosphatidylglycerophosphate (dihexadec-9-enoyl, n-C16:1) | cytosol | 2.7.8.5 | WP_093915482.1 | -
PGPP161: Phosphatidylglycerol phosphate phosphatase (n-C16:1) | H2O + Phosphatidylglycerophosphate (dihexadec-9-enoyl, n-C16:1) -> Phosphatidylglycerol (dihexadec-9-enoyl, n-C16:1) + Phosphate | cytosol | 3.1.3.27 | WP_093915005.1 | -
PSSA161: Phosphatidylserine syntase (n-C16:1) | CDP-1,2-dihexadec-9-enoylglycerol + L-Serine -> CMP + H+ + Phosphatidylserine (dihexadec-9-enoyl, n-C16:1) | cytosol | 2.7.8.8 | WP_093917160.1 | -
PSD161: Phosphatidylserine decarboxylase (n-C16:1) | H+ + Phosphatidylserine (dihexadec-9-enoyl, n-C16:1) -> CO2 + Phosphatidylethanolamine (dihexadec-9enoyl, n-C16:1) | cytosol | 4.1.1.65 | - | -
ACPPAT180: Acyl-(acyl carrier protein):phosphate acyltransferase (C18:0) | H+ + Octadecanoyl-ACP (n-C18:0ACP) + Phosphate -> Acyl carrier protein + Octadecanoyl-phosphate (n-C18:0) | cytosol | - | WP_093915201.1 or (WP_093914756.1 and WP_093915201.1) | -
APG3PAT180: Acyl-phosphate:glycerol-3-phosphate acyltransferase (C18:0) | Glycerol 3-phosphate + Octadecanoyl-phosphate (n-C18:0) -> 1-octadecanoyl-sn-glycerol 3-phosphate + H+ + Phosphate | cytosol | - | WP_093915491.1 | -
AGPAT180: 1-octadecanoyl-sn-glycerol 3-phosphate O-acyltransferase (n-C18:0) | 1-octadecanoyl-sn-glycerol 3-phosphate + Octadecanoyl-ACP (n-C18:0ACP) -> Acyl carrier protein + 1,2-dioctadecanoyl-sn-glycerol 3-phosphate | cytosol | 2.3.1.51 | - | -
DASYN180: CDP-diacylglycerol synthetase (n-C18:0) | CTP + H+ + 1,2-dioctadecanoyl-sn-glycerol 3-phosphate -> CDP-1,2-dioctadecanoylglycerol + Diphosphate | cytosol | 2.7.7.41 | WP_093914967.1 | -
PGSA180: Phosphatidylglycerol synthase (n-C18:0) | CDP-1,2-dioctadecanoylglycerol + Glycerol 3-phosphate -> CMP + H+ + Phosphatidylglycerophosphate (dioctadecanoyl, n-C18:0) | cytosol | 2.7.8.5 | WP_093915482.1 | -
PGPP180: Phosphatidylglycerol phosphate phosphatase (n-C18:0) | H2O + Phosphatidylglycerophosphate (dioctadecanoyl, n-C18:0) -> Phosphatidylglycerol (dioctadecanoyl, n-C18:0) + Phosphate | cytosol | 3.1.3.27 | WP_093915005.1 | -
PSSA180: Phosphatidylserine syntase (n-C18:0) | CDP-1,2-dioctadecanoylglycerol + L-Serine -> CMP + H+ + Phosphatidylserine (dioctadecanoyl, n-C18:0) | cytosol | 2.7.8.8 | WP_093917160.1 | -
PSD180: Phosphatidylserine decarboxylase (n-C18:0) | H+ + Phosphatidylserine (dioctadecanoyl, n-C18:0) -> CO2 + Phosphatidylethanolamine (dioctadecanoyl, n-C18:0) | cytosol | 4.1.1.65 | WP_093917161.1 | -
ACPPAT181: Acyl-(acyl carrier protein):phosphate acyltransferase (C18:1) | H+ + Cis-octadec-11-enoyl-[acyl-carrier protein] (n-C18:1) + Phosphate -> Acyl carrier protein + Octadecanoyl-phosphate (n-C18:1) | cytosol | - | WP_093915201.1 or (WP_093914756.1 and WP_093915201.1) | -
APG3PAT181: Acyl-phosphate:glycerol-3-phosphate acyltransferase (C18:1) | Glycerol 3-phosphate + Octadecanoyl-phosphate (n-C18:1) -> 1-octadec-11-enoyl-sn-glycerol 3-phosphate + H+ + Phosphate | cytosol | - | WP_093915491.1 | -
AGPAT181: 1-octadec-7-enoyl-sn-glycerol 3-phosphate O-acyltransferase (n-C18:1) | 1-octadec-11-enoyl-sn-glycerol 3-phosphate + Cis-octadec-11-enoyl-[acyl-carrier protein] (n-C18:1) -> Acyl carrier protein + 1,2-dioctadec-11-enoyl-sn-glycerol 3-phosphate | cytosol | 2.3.1.51 | - | -
DASYN181: CDP-diacylglycerol synthetase (n-C18:1) | CTP + H+ + 1,2-dioctadec-11-enoyl-sn-glycerol 3-phosphate -> CDP-1,2-dioctadec-11-enoylglycerol + Diphosphate | cytosol | 2.7.7.41 | WP_093914967.1 | -
PGSA181: Phosphatidylglycerol synthase (n-C18:1) | CDP-1,2-dioctadec-11-enoylglycerol + Glycerol 3-phosphate -> CMP + H+ + Phosphatidylglycerophosphate (dioctadec-11-enoyl, n-C18:1) | cytosol | 2.7.8.5 | WP_093915482.1 | -
PGPP181: Phosphatidylglycerol phosphate phosphatase (n-C18:1) | H2O + Phosphatidylglycerophosphate (dioctadec-11-enoyl, n-C18:1) -> Phosphatidylglycerol (dioctadec-11-enoyl, n-C18:1) + Phosphate | cytosol | 3.1.3.27 | WP_093915005.1 | -
PSSA181: Phosphatidylserine syntase (n-C18:1) | CDP-1,2-dioctadec-11-enoylglycerol + L-Serine -> CMP + H+ + Phosphatidylserine (dioctadec-11-enoyl, n-C18:1) | cytosol | 2.7.8.8 | WP_093917160.1 | -
PSD181: Phosphatidylserine decarboxylase (n-C18:1) | H+ + Phosphatidylserine (dioctadec-11-enoyl, n-C18:1) -> CO2 + Phosphatidylethanolamine (dioctadec-11-enoyl, n-C18:1) | cytosol | 4.1.1.65 | - | -
GPDDA4: Glycerophosphodiester phosphodiesterase (Glycerophosphoglycerol) | Glycerophosphoglycerol + H2O -> Glycerol + Glycerol 3-phosphate + H+ | cytosol | 3.1.4.46 | WP_093917166.1 | -
G3PAT120: Glycerol-3-phosphate acyltransferase (C12:0) | Dodecanoyl-ACP (n-C12:0ACP) + Glycerol 3-phosphate -> 1-dodecanoyl-sn-glycerol 3-phosphate + Acyl carrier protein | cytosol | 2.3.1.15 | WP_093916781.1 | -
G3PAT160: Glycerol-3-phosphate acyltransferase (C16:0) | Glycerol 3-phosphate + Palmitoyl-ACP (n-C16:0ACP) -> 1-hexadecanoyl-sn-glycerol 3-phosphate + Acyl carrier protein | cytosol | 2.3.1.15 | WP_093916781.1 | -
G3PAT161: Glycerol-3-phosphate acyltransferase (C16:1) | Glycerol 3-phosphate + Cis-hexadec-9-enoyl-[acyl-carrier protein] (n-C16:1) -> 1-hexadec-9-enoyl-sn-glycerol 3-phosphate + Acyl carrier protein | cytosol | 2.3.1.15 | WP_093916781.1 | -
G3PAT180: Glycerol-3-phosphate acyltransferase (C18:0) | Glycerol 3-phosphate + Octadecanoyl-ACP (n-C18:0ACP) -> 1-octadecanoyl-sn-glycerol 3-phosphate + Acyl carrier protein | cytosol | 2.3.1.15 | WP_093916781.1 | -
G3PAT181: Glycerol-3-phosphate acyltransferase (C18:1) | Glycerol 3-phosphate + Cis-octadec-11-enoyl-[acyl-carrier protein] (n-C18:1) -> 1-octadec-11-enoyl-sn-glycerol 3-phosphate + Acyl carrier protein | cytosol | 2.3.1.15 | WP_093916781.1 | -
G3PD1: Glycerol-3-phosphate dehydrogenase (NAD) | Glycerol 3-phosphate + NAD+ <-> Dihydroxyacetone phosphate + H+ + NADH | cytosol | 1.1.1.94 | WP_093916246.1 | -
G3PD2_1: Glycerol-3-phosphate dehydrogenase (NADP) | Dihydroxyacetone phosphate + H+ + NADPH -> Glycerol 3-phosphate + NADP+ | cytosol | 1.1.1.94 | WP_093916246.1 | -
PGPP120pp: Phosphatidylglycerol phosphate phosphatase (periplasm, n-C14:0) | H2O + Phosphatidylglycerophosphate (didodecanoyl, n-C12:0) -> Phosphatidylglycerol (didodecanoyl, n-C12:0) + Phosphate | periplasm | 3.1.3.27 | WP_093915005.1 | -
CLPNS120pp: Cardiolipin synthase (periplasmic, n-C12:0) | 2 Phosphatidylglycerol (didodecanoyl, n-C12:0) <-> Cardiolipin (tetradodecanoyl, n-C12:0) + Glycerol | periplasm | - | WP_093915226.1 | -
CLPNH120pp: Cardiolipin hydrolase (periplasm, n-C12:0) | Cardiolipin (tetradodecanoyl, n-C12:0) + H2O -> H+ + 1,2-didodecanoyl-sn-glycerol 3-phosphate + Phosphatidylglycerol (didodecanoyl, n-C12:0) | periplasm | - | - | -
PLIPA2A120pp: Phospholipase A2 (phosphatidate, n-C12:0) (periplasm) | H2O + 1,2-didodecanoyl-sn-glycerol 3-phosphate -> 1-dodecanoyl-sn-glycerol 3-phosphate + Dodecanoate (n-C12:0) + H+ | periplasm | 3.1.1.4 | - | -
LPLIPAL1A120pp: Lysophospholipase L1 (2-acylglycerophosphotidate, n-C12:0) (periplasm) | 1-dodecanoyl-sn-glycerol 3-phosphate + H2O -> Dodecanoate (n-C12:0) + Glycerol 3-phosphate + H+ | periplasm | 3.1.1.5 | WP_093916713.1 | -
CLPNS140pp: Cardiolipin synthase (periplasmic, n-C14:0) | 2 Phosphatidylglycerol (ditetradecanoyl, n-C14:0) <-> Cardiolipin (tetratetradecanoyl, n-C14:0) + Glycerol | periplasm | - | WP_093915226.1 | -
CLPNH140pp: Cardiolipin hydrolase (periplasm, n-C14:0) | Cardiolipin (tetratetradecanoyl, n-C14:0) + H2O -> H+ + 1,2-ditetradecanoyl-sn-glycerol 3-phosphate + Phosphatidylglycerol (ditetradecanoyl, n-C14:0) | periplasm | - | - | -
PLIPA2A140pp: Phospholipase A2 (phosphatidate, n-C14:0) (periplasm) | H2O + 1,2-ditetradecanoyl-sn-glycerol 3-phosphate -> 1-tetradecanoyl-sn-glycerol 3-phosphate + H+ + Tetradecanoate (n-C14:0) | periplasm | 3.1.1.4 | - | -
LPLIPAL1A140pp: Lysophospholipase L1 (2-acylglycerophosphotidate, n-C14:0) (periplasm) | 1-tetradecanoyl-sn-glycerol 3-phosphate + H2O -> Glycerol 3-phosphate + H+ + Tetradecanoate (n-C14:0) | periplasm | 3.1.1.5 | WP_093916713.1 | -
CLPNS141pp: Cardiolipin synthase (periplasmic, n-C14:1) | 2 Phosphatidylglycerol (ditetradec-7-enoyl, n-C14:1) <-> Cardiolipin (tetratetradec-7-enoyl, n-C14:1) + Glycerol | periplasm | - | WP_093915226.1 | -
CLPNH141pp: Cardiolipin hydrolase (periplasm, n-C14:1) | Cardiolipin (tetratetradec-7-enoyl, n-C14:1) + H2O -> H+ + 1,2-ditetradec-7-enoyl-sn-glycerol 3-phosphate + Phosphatidylglycerol (ditetradec-7-enoyl, n-C14:1) | periplasm | - | - | -
PLIPA2A141pp: Phospholipase A2 (phosphatidate, n-C14:1) (periplasm) | H2O + 1,2-ditetradec-7-enoyl-sn-glycerol 3-phosphate -> 1-tetradec-7-enoyl-sn-glycerol 3-phosphate + H+ + Tetradecenoate (n-C14:1) | periplasm | 3.1.1.4 | - | -
LPLIPAL1A141pp: Lysophospholipase L1 (2-acylglycerophosphotidate, n-C14:1) (periplasm) | 1-tetradec-7-enoyl-sn-glycerol 3-phosphate + H2O -> Glycerol 3-phosphate + H+ + Tetradecenoate (n-C14:1) | periplasm | 3.1.1.5 | WP_093916713.1 | -
CLPNS160pp: Cardiolipin synthase (periplasmic, n-C16:0) | 2 Phosphatidylglycerol (dihexadecanoyl, n-C16:0) <-> Cardiolipin (tetrahexadecanoyl, n-C16:0) + Glycerol | periplasm | - | WP_093915226.1 | -
CLPNH160pp: Cardiolipin hydrolase (periplasm, n-C16:0) | Cardiolipin (tetrahexadecanoyl, n-C16:0) + H2O -> H+ + 1,2-dihexadecanoyl-sn-glycerol 3-phosphate + Phosphatidylglycerol (dihexadecanoyl, n-C16:0) | periplasm | - | - | -
PLIPA2A160pp: Phospholipase A2 (phosphatidate, n-C16:0) (periplasm) | H2O + 1,2-dihexadecanoyl-sn-glycerol 3-phosphate -> 1-hexadecanoyl-sn-glycerol 3-phosphate + H+ + Hexadecanoate (n-C16:0) | periplasm | 3.1.1.4 | - | -
LPLIPAL1A160pp: Lysophospholipase L1 (2-acylglycerophosphotidate, n-C16:0) (periplasm) | 1-hexadecanoyl-sn-glycerol 3-phosphate + H2O -> Glycerol 3-phosphate + H+ + Hexadecanoate (n-C16:0) | periplasm | 3.1.1.5 | WP_093916713.1 | -
CLPNS161pp: Cardiolipin synthase (periplasmic, n-C16:1) | 2 Phosphatidylglycerol (dihexadec-9-enoyl, n-C16:1) <-> Cardiolipin (tetrahexadec-9-enoyl, n-C16:1) + Glycerol | periplasm | - | WP_093915226.1 | -
CLPNH161pp: Cardiolipin hydrolase (periplasm, n-C16:1) | Cardiolipin (tetrahexadec-9-enoyl, n-C16:1) + H2O -> H+ + 1,2-dihexadec-9-enoyl-sn-glycerol 3-phosphate + Phosphatidylglycerol (dihexadec-9-enoyl, n-C16:1) | periplasm | - | - | -
PLIPA2A161pp: Phospholipase A2 (phosphatidate, n-C16:1) (periplasm) | H2O + 1,2-dihexadec-9-enoyl-sn-glycerol 3-phosphate -> 1-hexadec-9-enoyl-sn-glycerol 3-phosphate + H+ + Hexadecenoate (n-C16:1) | periplasm | - | - | -
LPLIPAL1A161pp: Lysophospholipase L1 (2-acylglycerophosphotidate, n-C16:1) (periplasm) | 1-hexadec-9-enoyl-sn-glycerol 3-phosphate + H2O -> Glycerol 3-phosphate + H+ + Hexadecenoate (n-C16:1) | periplasm | - | WP_093916713.1 | -
CLPNS180pp: Cardiolipin synthase (periplasmic, n-C18:0) | 2 Phosphatidylglycerol (dioctadecanoyl, n-C18:0) <-> Cardiolipin (tetraoctadecanoyl, n-C18:0) + Glycerol | periplasm | - | WP_093915226.1 | -
CLPNH180pp: Cardiolipin hydrolase (periplasm, n-C18:0) | Cardiolipin (tetraoctadecanoyl, n-C18:0) + H2O -> H+ + 1,2-dioctadecanoyl-sn-glycerol 3-phosphate + Phosphatidylglycerol (dioctadecanoyl, n-C18:0) | periplasm | - | - | -
PLIPA2A180pp: Phospholipase A2 (phosphatidate, n-C18:0) (periplasm) | H2O + 1,2-dioctadecanoyl-sn-glycerol 3-phosphate -> 1-octadecanoyl-sn-glycerol 3-phosphate + H+ + Octadecanoate (n-C18:0) | periplasm | 3.1.1.4 | - | -
LPLIPAL1A180pp: Lysophospholipase L1 (2-acylglycerophosphotidate, n-C18:0) (periplasm) | 1-octadecanoyl-sn-glycerol 3-phosphate + H2O -> Glycerol 3-phosphate + H+ + Octadecanoate (n-C18:0) | periplasm | 3.1.1.5 | WP_093916713.1 | -
CLPNS181pp: Cardiolipin synthase (periplasmic, n-C18:1) | 2 Phosphatidylglycerol (dioctadec-11-enoyl, n-C18:1) <-> Cardiolipin (tetraoctadec-11-enoyl, n-C18:1) + Glycerol | periplasm | - | WP_093915226.1 | -
CLPNH181pp: Cardiolipin hydrolase (periplasm, n-C18:1) | Cardiolipin (tetraoctadec-11-enoyl, n-C18:1) + H2O -> H+ + 1,2-dioctadec-11-enoyl-sn-glycerol 3-phosphate + Phosphatidylglycerol (dioctadec-11-enoyl, n-C18:1) | periplasm | - | - | -
PLIPA2A181pp: Phospholipase A2 (phosphatidate, n-C18:1) (periplasm) | H2O + 1,2-dioctadec-11-enoyl-sn-glycerol 3-phosphate -> 1-octadec-11-enoyl-sn-glycerol 3-phosphate + H+ + Octadecenoate (n-C18:1) | periplasm | - | - | -
LPLIPAL1A181pp: Lysophospholipase L1 (2-acylglycerophosphotidate, n-C18:1) (periplasm) | 1-octadec-11-enoyl-sn-glycerol 3-phosphate + H2O -> Glycerol 3-phosphate + H+ + Octadecenoate (n-C18:1) | periplasm | - | WP_093916713.1 | -
PGPP140pp: Phosphatidylglycerol phosphate phosphatase (periplasm, n-C14:0) | H2O + Phosphatidylglycerophosphate (ditetradecanoyl, n-C14:0) -> Phosphatidylglycerol (ditetradecanoyl, n-C14:0) + Phosphate | periplasm | - | WP_093915005.1 | -
PGPP141pp: Phosphatidylglycerol phosphate phosphatase (periplasm, n-C14:1) | H2O + Phosphatidylglycerophosphate (ditetradec-7-enoyl, n-C14:1) -> Phosphatidylglycerol (ditetradec-7-enoyl, n-C14:1) + Phosphate | periplasm | - | WP_093915005.1 | -
PGPP160pp: Phosphatidylglycerol phosphate phosphatase (periplasm, n-C16:0) | H2O + Phosphatidylglycerophosphate (dihexadecanoyl, n-C16:0) -> Phosphatidylglycerol (dihexadecanoyl, n-C16:0) + Phosphate | periplasm | 3.1.3.27 | WP_093915005.1 | -
PGPP161pp: Phosphatidylglycerol phosphate phosphatase (periplasm, n-C16:1) | H2O + Phosphatidylglycerophosphate (dihexadec-9-enoyl, n-C16:1) -> Phosphatidylglycerol (dihexadec-9-enoyl, n-C16:1) + Phosphate | periplasm | 3.1.3.27 | WP_093915005.1 | -
PGPP180pp: Phosphatidylglycerol phosphate phosphatase (periplasm, n-C18:0) | H2O + Phosphatidylglycerophosphate (dioctadecanoyl, n-C18:0) -> Phosphatidylglycerol (dioctadecanoyl, n-C18:0) + Phosphate | periplasm | 3.1.3.27 | WP_093915005.1 | -
PGPP181pp: Phosphatidylglycerol phosphate phosphatase (periplasm, n-C18:1) | H2O + Phosphatidylglycerophosphate (dioctadec-11-enoyl, n-C18:1) -> Phosphatidylglycerol (dioctadec-11-enoyl, n-C18:1) + Phosphate | periplasm | 3.1.3.27 | WP_093915005.1 | -
PLIPA1E141pp: Phospholipase A1 (phosphatidylethanolamine, n-C14:1) (periplasm) | H2O + Phosphatidylethanolamine (ditetradec-7-enoyl, n-C14:1) -> 2-Acyl-sn-glycero-3-phosphoethanolamine (n-C14:1) + H+ + Tetradecenoate (n-C14:1) | periplasm | - | - | -
PLIPA2E120pp: Phospholipase A2 (phosphatidylethanolamine, n-C12:0) (periplasm) | H2O + Phosphatidylethanolamine (didodecanoyl, n-C12:0) -> 1-Acyl-sn-glycero-3-phosphoethanolamine (n-C12:0) + Dodecanoate (n-C12:0) + H+ | periplasm | - | - | -
LPLIPAL1E120pp: Lysophospholipase L1 (2-acylglycerophosphoethanolamine, n-C12:0) (periplasm) | 1-Acyl-sn-glycero-3-phosphoethanolamine (n-C12:0) + H2O -> Dodecanoate (n-C12:0) + Sn-Glycero-3-phosphoethanolamine + H+ | periplasm | - | WP_093916713.1 | -
PLIPA2E140pp: Phospholipase A2 (phosphatidylethanolamine, n-C14:0) (periplasm) | H2O + Phosphatidylethanolamine (ditetradecanoyl, n-C14:0) -> 1-Acyl-sn-glycero-3-phosphoethanolamine (n-C14:0) + H+ + Tetradecanoate (n-C14:0) | periplasm | - | - | -
LPLIPAL1E140pp: Lysophospholipase L1 (2-acylglycerophosphoethanolamine, n-C14:0) (periplasm) | 1-Acyl-sn-glycero-3-phosphoethanolamine (n-C14:0) + H2O -> Sn-Glycero-3-phosphoethanolamine + H+ + Tetradecanoate (n-C14:0) | periplasm | - | WP_093916713.1 | -
PLIPA2E160pp: Phospholipase A2 (phosphatidylethanolamine, n-C16:0) (periplasm) | H2O + Phosphatidylethanolamine (dihexadecanoyl, n-C16:0) -> 1-Acyl-sn-glycero-3-phosphoethanolamine (n-C16:0) + H+ + Hexadecanoate (n-C16:0) | periplasm | - | - | -
LPLIPAL1E160pp: Lysophospholipase L1 (2-acylglycerophosphoethanolamine, n-C16:0) (periplasm) | 1-Acyl-sn-glycero-3-phosphoethanolamine (n-C16:0) + H2O -> Sn-Glycero-3-phosphoethanolamine + H+ + Hexadecanoate (n-C16:0) | periplasm | - | WP_093916713.1 | -
PLIPA2E161pp: Phospholipase A2 (phosphatidylethanolamine, n-C16:1) (periplasm) | H2O + Phosphatidylethanolamine (dihexadec-9enoyl, n-C16:1) -> 1-Acyl-sn-glycero-3-phosphoethanolamine (n-C16:1) + H+ + Hexadecenoate (n-C16:1) | periplasm | - | - | -
LPLIPAL1E161pp: Lysophospholipase L1 (2-acylglycerophosphoethanolamine, n-C16:1) (periplasm) | 1-Acyl-sn-glycero-3-phosphoethanolamine (n-C16:1) + H2O -> Sn-Glycero-3-phosphoethanolamine + H+ + Hexadecenoate (n-C16:1) | periplasm | - | WP_093916713.1 | -
PLIPA2E180pp: Phospholipase A2 (phosphatidylethanolamine, n-C18:0) (periplasm) | H2O + Phosphatidylethanolamine (dioctadecanoyl, n-C18:0) -> 1-Acyl-sn-glycero-3-phosphoethanolamine (n-C18:0) + H+ + Octadecanoate (n-C18:0) | periplasm | - | - | -
LPLIPAL1E180pp: Lysophospholipase L1 (2-acylglycerophosphoethanolamine, n-C18:0) (periplasm) | 1-Acyl-sn-glycero-3-phosphoethanolamine (n-C18:0) + H2O -> Sn-Glycero-3-phosphoethanolamine + H+ + Octadecanoate (n-C18:0) | periplasm | - | WP_093916713.1 | -
PLIPA2E181pp: Phospholipase A2 (phosphatidylethanolamine, n-C18:1) (periplasm) | H2O + Phosphatidylethanolamine (dioctadec-11-enoyl, n-C18:1) -> 1-Acyl-sn-glycero-3-phosphoethanolamine (n-C18:1) + H+ + Octadecenoate (n-C18:1) | periplasm | - | - | -
LPLIPAL1E181pp: Lysophospholipase L1 (2-acylglycerophosphoethanolamine, n-C18:1) (periplasm) | 1-Acyl-sn-glycero-3-phosphoethanolamine (n-C18:1) + H2O -> Sn-Glycero-3-phosphoethanolamine + H+ + Octadecenoate (n-C18:1) | periplasm | - | WP_093916713.1 | -
SO3R: Sulfite reductase | 5 H+ + 3 NADH + Sulfite -> 3 H2O + Hydrogen sulfide + 3 NAD+ | cytosol | - | - | -